# Thiamine metabolism - Parvimonas micra
KEGG pathway pmic00730
Organism: Parvimonas micra (Prokaryotes > Bacteria > other Bacillota > Parvimonas)
Genes are placed on KEGG's reference pathway by orthology. The organism may not use every step.
Class: Metabolism > Metabolism of cofactors and vitamins

## Reactions
- Adenylyl-[sulfur-carrier protein] => Thiocarboxy-[sulfur-carrier protein]. [Enzyme]-S-sulfanylcysteine + Adenylyl-[sulfur-carrier protein] + Reduced acceptor <=> AMP + Thiocarboxy-[sulfur-carrier protein] + [Enzyme]-cysteine + Acceptor (R07461, EC 2.8.1.4). Catalysed by tRNA uracil 4-sulfurtransferase: NW74_00060.
- Thiamin monophosphate => Thiamine. Thiamin monophosphate + H2O <=> Thiamine + Orthophosphate (R02135, EC 3.1.3.100). Catalysed by ribosome biogenesis GTPase / thiamine phosphate phosphatase: NW74_05490.
- Thiamine => Thiamin diphosphate. ATP + Thiamine <=> AMP + Thiamin diphosphate (R00619, EC 2.7.6.2). Catalysed by thiamine pyrophosphokinase: NW74_05350.
- Thiamin diphosphate => Thiamin monophosphate. Thiamin diphosphate + H2O <=> Thiamin monophosphate + Orthophosphate (R00615, EC 3.6.1.15, 3.6.1.-). Catalysed by nucleoside-triphosphatase: NW74_06285; ribosome biogenesis GTPase / thiamine phosphate phosphatase: NW74_05490.
- Thiamin diphosphate => Thiamin triphosphate. Thiamin diphosphate + ADP <=> Thiamin triphosphate + AMP (R11319, EC 2.7.4.3). Catalysed by adenylate kinase: NW74_03005.
- D-Glyceraldehyde 3-phosphate + Pyruvate => 1-Deoxy-D-xylulose 5-phosphate. Pyruvate + D-Glyceraldehyde 3-phosphate <=> 1-Deoxy-D-xylulose 5-phosphate + CO2 (R05636, EC 2.2.1.7). Catalysed by 1-deoxy-D-xylulose-5-phosphate synthase: NW74_05345.
- [Enzyme]-cysteine + L-Cysteine => [Enzyme]-S-sulfanylcysteine. [Enzyme]-cysteine + L-Cysteine <=> [Enzyme]-S-sulfanylcysteine + L-Alanine (R07460, EC 2.8.1.7). Catalysed by cysteine desulfurase: NW74_00065, NW74_03045.
